Organism: Enterococcus termitis. Proteins placed by automatic annotation (unreviewed entries).

Sub-pathway: putrescine from N-carbamoylputrescine (transferase route)
Step 1 of 1: putrescine carbamoyltransferase (EC 2.1.3.6). Genes: ptcA (BCR25_18720, A0A1E5GSV2)
  carbamoyl phosphate + putrescine = N-carbamoylputrescine + phosphate + H(+) [RHEA:21936]

Pathway: putrescine biosynthesis via agmatine pathway (amine and polyamine biosynthesis) in Enterococcus termitis.
